Glutathione metabolism in Flavobacterium agri

Class: Sulfur metabolism. Proteins placed by automatic annotation (unreviewed entries).

Member: gamma-glutamyltransferase (EC 2.3.2.2); glutathione gamma-glutamate hydrolase (EC 3.4.19.13). Genes: ggt (HZF10_03075, A0A7Y9C603)
  an N-terminal (5-L-glutamyl)-[peptide] + an alpha-amino acid = 5-L-glutamyl amino acid + an N-terminal L-alpha-aminoacyl-[peptide] [RHEA:23904]
  an S-substituted glutathione + H2O = an S-substituted L-cysteinylglycine + L-glutamate [RHEA:59468]
  glutathione + H2O = L-cysteinylglycine + L-glutamate [RHEA:28807]
